Pathway: Galactose metabolism - Delftia sp. Cs1-4
KEGG pathway del00052
Organism: Delftia sp. Cs1-4 (Prokaryotes > Bacteria > Betaproteobacteria > Delftia)
Genes are placed on KEGG's reference pathway by orthology. The organism may not use every step.
Class: Metabolism > Carbohydrate metabolism

Reactions:
UDP-alpha-D-galactose <=> UDP-glucose. UDP-glucose <=> UDP-alpha-D-galactose (R00291, EC 5.1.3.2). Catalysed by UDP-glucose 4-epimerase: DelCs14_1067.
D-Tagatose <=> D-Tagatose 6-phosphate. ATP + D-Tagatose <=> ADP + D-Tagatose 6-phosphate (R02927, EC 2.7.1.101). Catalysed by tagatose kinase: DelCs14_3534.
D-Tagatose 6-phosphate <=> D-Tagatose 1,6-bisphosphate. D-Tagatose 6-phosphate + ATP <=> D-Tagatose 1,6-bisphosphate + ADP (R03236, EC 2.7.1.11). Catalysed by ATP-dependent phosphofructokinase / diphosphate-dependent phosphofructokinase: DelCs14_1360.
D-Tagatose 1,6-bisphosphate <=> Glycerone phosphate + D-Glyceraldehyde 3-phosphate (R01069, EC 4.1.2.40). Catalysed by D-tagatose-1,6-bisphosphate aldolase subunit GatZ/KbaZ: DelCs14_3535.
D-Glucose 1-phosphate <=> UDP-glucose. UTP + D-Glucose 1-phosphate <=> Diphosphate + UDP-glucose (R00289, EC 2.7.7.9). Catalysed by UTP--glucose-1-phosphate uridylyltransferase: DelCs14_4473.
